Galactose metabolism in Sulfoacidibacillus thermotolerans

Class: Carbohydrate metabolism. Proteins placed by automatic annotation (unreviewed entries).

Member: galactokinase (EC 2.7.1.6). Genes: galK (BM613_02895, A0A2U3DB28)
  alpha-D-galactose + ATP = alpha-D-galactose 1-phosphate + ADP + H(+) [RHEA:13553]
Member: UDP-glucose--hexose-1-phosphate uridylyltransferase (EC 2.7.7.12). Genes: BM613_02890 (A0A2U3DB29)
  alpha-D-galactose 1-phosphate + UDP-alpha-D-glucose = alpha-D-glucose 1-phosphate + UDP-alpha-D-galactose [RHEA:13989]
Member: UDP-glucose 4-epimerase (EC 5.1.3.2). Genes: BM613_02900 (A0A2U3DB30)
  UDP-alpha-D-glucose = UDP-alpha-D-galactose [RHEA:22168]
